MapMan bin: Protein modification > phosphorylation > TKL protein kinase superfamily > RLCK-VIII receptor-like protein kinase families > receptor-like protein kinase (RLCK-VIII)
Species: Quercus lobata
Database: MapMan bin assignment (PLAZA 5.0)
Identifier: 18.4.1.38.1
Parent bin: Protein modification > phosphorylation > TKL protein kinase superfamily > RLCK-VIII receptor-like protein kinase families

Genes assigned to this bin (4):
LOC115950989, LOC115953636, LOC115963757, LOC115971553
